Organism: Lotus japonicus
Source: MapMan bin assignment (MapMan store resource 543)

Genes assigned to this bin (1):
- lotjagi6g1v0269400

MapMan bin: RNA processing > organelle machinery > pre-RNA splicing > mitochondrial RNA splicing > splicing factor (ABO5)
Identifier: 16.6.1.2.15
Parent bin: RNA processing > organelle machinery > pre-RNA splicing > mitochondrial RNA splicing
